Reactions with no subsystem in Penicillium nalgiovense (part 3 of 6)
Subsystem of Pnalgiovense (Penicillium-GEMs), a genome-scale metabolic model of Penicillium nalgiovense. It holds 1017 reactions and 760 genes.

395. 3-hydroxypalmitoyl-[acyl-carrier-protein] dehydratase (r0893)
   3-hydroxyheptanoyl-[acp] <=> H2O + trans-hept-2-enoyl-[acp]  (CCO-CYTOSOL)
   Genes: PENSP3T00000000956 or PENSP3T00000001418 or PENSP3T00000004136

396. biotin-carboxyl-carrier-protein:carbon-dioxide ligase (ADP-forming) (r0822)
   H2O + CO2 + ATP + holo-[carboxylase] => a carboxylated-biotinylated [BCCP dimer] + ADP + phosphate  (CCO-CYTOSOL)
   Genes: PENSP3T00000009108

397. no name MALTACETYLTRAN-ENZRXN (MALTACETYLTRAN-RXN)
   acetyl-CoA + maltose => CoA + 6-O-acetyl-alpha-D-glucopyranosyl-(1rarr4)-D-glucose  (CCO-CYTOSOL)
   Genes: PENSP3T00000001905

398. no name ENZRXN-20433 (RXN-13425)
   ethanol + cocaine <=> methanol + cocaethylene  (CCO-CYTOSOL)
   Genes: PENSP3T00000001093 or PENSP3T00000001782 or PENSP3T00000003854 or PENSP3T00000006242 or PENSP3T00000006370 or PENSP3T00000011819

399. no name RXN-14189 (RXN-14189)
   hydrogen peroxide + methanol => 2 H2O + formaldehyde  (CCO-CYTOSOL)
   Genes: PENSP3T00000006187 or PENSP3T00000008390 or PENSP3T00000008772 or PENSP3T00000009041

400. no name ENZRXN-20431 (RXN-13423)
   H+ + ethanol + oleate <=> H2O + ethyl oleate  (CCO-CYTOSOL)
   Genes: PENSP3T00000001093 or PENSP3T00000001782 or PENSP3T00000003854 or PENSP3T00000006242 or PENSP3T00000006370 or PENSP3T00000011819

401. no name RXN-9771 (RXN-9771)
   H2O + 2-iminosuccinate + H+ <=> oxaloacetate + ammonium  (CCO-CYTOSOL)

402. malate dehydrogenation (MALATE-DEH-RXN_1)
   NAD+ + (S)-malate <=> NADH + oxaloacetate + H+  (CCO-CYTOSOL)
   Genes: PENSP3T00000002960 or PENSP3T00000008656

403. no name ENZRXN-23488 (RXN-16250)
   p-nitrophenyl-alpha-L-rhamnopyranoside + H2O <=> 4-nitrophenol + H+ + beta-L-rhamnopyranose  (CCO-CYTOSOL)
   Genes: PENSP3T00000000255

404. no name ENZRXN-23490 (RXN-16249)
   hesperidin + H2O <=> hesperitin-7-O-beta-D-glucoside + beta-L-rhamnopyranose  (CCO-CYTOSOL)
   Genes: PENSP3T00000000255

405. no name ENZRXN-23489 (RXN-16248)
   naringin + H2O <=> prunin + beta-L-rhamnopyranose  (CCO-CYTOSOL)
   Genes: PENSP3T00000000255

406. no name _3.6.1.24-RXN (3.6.1.24-RXN)
   H2O + a p-nitrophenyl 5'-nucleotide <=> 4-nitrophenol + 2 H+ + a nucleoside 5'-monophosphate  (CCO-CYTOSOL)
   Genes: PENSP3T00000000814 or PENSP3T00000002481 or PENSP3T00000003115 or PENSP3T00000007945

407. no name ENZRXN3DJ-2263 (CERAMIDASE-RXN)
   a (4E)-sphing-4-enine ceramide + H2O => sphingosine + a fatty acid  (CCO-CYTOSOL)
   Genes: PENSP3T00000000791

408. no name HOLOCYTOCHROME-C-SYNTHASE-RXN (HOLOCYTOCHROME-C-SYNTHASE-RXN)
   a c-type cytochrome <=> heme c + an apo-[c-type cytochrome]  (CCO-CYTOSOL)
   Genes: PENSP3T00000005611

409. threonine dehydrogenase (r0616)
   NAD+ + H2O + L-threonine => NADH + glycine + acetate  (CCO-CYTOSOL)
   Genes: PENSP3T00000007434

410. no name RXN-9702 (RXN-9702)
   D-allothreonine <=> acetaldehyde + glycine  (CCO-CYTOSOL)
   Genes: PENSP3T00000008133

411. no name _4.1.2.42-RXN (4.1.2.42-RXN)
   D-threonine <=> glycine + acetaldehyde  (CCO-CYTOSOL)
   Genes: PENSP3T00000008133

412. 5,10-methylenetetrahydrofolate:glycine hydroxymethyltransferase (r0150)
   glycine + H2O + a 5,10-methylene-tetrahydrofolate <=> tetrahydropteroyl mono-L-glutamate + L-serine  (CCO-CYTOSOL)
   Genes: PENSP3T00000004321 or PENSP3T00000004543 or PENSP3T00000005836 or PENSP3T00000011084

413. L-serine:tRNA(Ser) ligase (AMP-forming) (r0776)
   ATP + L-serine + transfer RNA => AMP + an L-seryl-[tRNAser] + diphosphate  (CCO-CYTOSOL)
   Genes: PENSP3T00000010796

414. no name ENZRXN0-3062 (RXN0-2201)
   L-serine + NADP+ => 2-aminomalonate semialdehyde + H+ + NADPH  (CCO-CYTOSOL)
   Genes: PENSP3T00000005931

415. CDP-diacylglycerol:L-serine 3-phosphatidyltransferase (r0294)
   a CDP-diacylglycerol + L-serine <=> CMP + a 3-O-sn-phosphatidyl-L-serine  (CCO-CYTOSOL)
   Genes: PENSP3T00000000664

416. phosphatidyl-L-serine carboxy-lyase (r0295)
   a 3-O-sn-phosphatidyl-L-serine => CO2 + an L-1-phosphatidylethanolamine  (CCO-CYTOSOL)
   Genes: PENSP3T00000001122

417. S-adenosyl-L-methionine:phosphatidylethanolamine N-methyltransferase (r0296)
   S-adenosyl-L-methionine + an L-1-phosphatidylethanolamine => S-adenosyl-L-homocysteine + a phosphatidyl-N-methylethanolamine  (CCO-CYTOSOL)
   Genes: PENSP3T00000006146

418. S-adenosyl-L-methionine:phosphatidyl-N-methylethanolamine N-methyltransferase (r0297)
   a phosphatidyl-N-methylethanolamine + S-adenosyl-L-methionine => a phosphatidyl-N-dimethylethanolamine + S-adenosyl-L-homocysteine  (CCO-CYTOSOL)
   Genes: PENSP3T00000008957

419. S-adenosyl-L-methionine:phosphatidyl-N-dimethylethanolamine N-methyltransferase (r0298)
   a phosphatidyl-N-dimethylethanolamine + S-adenosyl-L-methionine => S-adenosyl-L-homocysteine + a phosphatidylcholine  (CCO-CYTOSOL)
   Genes: PENSP3T00000008957

420. lysophospholipase/phospholipase B (r0313)
   a phosphatidylcholine => sn-glycero-3-phosphocholine + 2 a fatty acid  (CCO-CYTOSOL)
   Genes: PENSP3T00000001826

421. sn-glycero-3-phosphocholine glycerophosphohydrolase (r0314)
   H2O + sn-glycero-3-phosphocholine => sn-glycerol 3-phosphate + choline  (CCO-CYTOSOL)
   Genes: PENSP3T00000003387

422. CDP-diacylglycerol:sn-glycerol-3-phosphate 3-phosphatidyltransferase (r0299)
   a CDP-diacylglycerol + sn-glycerol 3-phosphate => 1-(3-sn-phosphatidyl)-sn-glycerol 3-phosphate + CMP  (CCO-CYTOSOL)
   Genes: PENSP3T00000003273

423. no name ENZRXN0-7988 (RXN-17016)
   sn-glycerol 3-phosphate + a cis-vaccenoyl-[acp] => 1-cis-vaccenoylglycerol-3-phosphate + a holo-[acyl-carrier protein]  (CCO-CYTOSOL)
   Genes: PENSP3T00000004151

424. no name ENZRXN0-6578 (RXN0-5410)
   sn-glycerol 3-phosphate + NADP+ <=> NADPH + H+ + L-glyceraldehyde 3-phosphate  (CCO-CYTOSOL)
   Genes: PENSP3T00000007327

425. sn-glycerol-3-phosphate phosphohydrolase (r0242)
   sn-glycerol 3-phosphate + H2O => phosphate + glycerol  (CCO-CYTOSOL)
   Genes: PENSP3T00000009961

426. ATP:glycerol 3-phosphotransferase (r0257)
   ATP + glycerol => ADP + sn-glycerol 3-phosphate  (CCO-CYTOSOL)
   Genes: PENSP3T00000007336 or PENSP3T00000010515

427. alcohol oxidase (r0254)
   oxygen + glycerol => hydrogen peroxide + dihydroxyacetone  (CCO-CYTOSOL)
   Genes: PENSP3T00000004428

428. alcohol oxidase (r0253)
   glycerol + oxygen => D-glyceraldehyde + hydrogen peroxide  (CCO-CYTOSOL)
   Genes: PENSP3T00000004428

429. NAD-dependent alcohol dehydrogenase (r0255)
   NADH + D-glyceraldehyde => NAD+ + glycerol  (CCO-CYTOSOL)
   Genes: PENSP3T00000010573 or PENSP3T00000011662

430. phospholipase A2/lecithinase a/phosphatidase/phosphatidolipase/phospholipase A (r0302)
   a phosphatidylcholine => a lyso-phosphatidylcholine + a fatty acid  (CCO-CYTOSOL)
   Genes: PENSP3T00000002505

431. lysophospholipase/phospholipase B (r0312)
   a lyso-phosphatidylcholine => sn-glycero-3-phosphocholine + a fatty acid  (CCO-CYTOSOL)
   Genes: PENSP3T00000001826

432. phosphatidylethanolamine 2-acylhydrolase (r0303)
   an L-1-phosphatidylethanolamine + H2O => a fatty acid + a lyso-phosphatidylethanolamine  (CCO-CYTOSOL)
   Genes: PENSP3T00000002505

433. 1-acyl-sn-glycero-3-phosphoethanolamine aldehydohydrolase (r0304)
   a lyso-phosphatidylethanolamine + H2O => sn-glycero-3-phosphoethanolamine + a fatty acid  (CCO-CYTOSOL)
   Genes: PENSP3T00000000001

434. serine C-palmitoyltransferase (r0262)
   stearoyl-CoA + L-serine => 3-dehydrosphinganine (C20) + CoA + CO2  (CCO-CYTOSOL)
   Genes: PENSP3T00000003172 or PENSP3T00000008971

435. 10-formyltetrahydrofolate:5apos-phosphoribosyl-5-amino-4-imidazolecarboxamide formyltransferase (r0347)
   5-formamido-1-(5-phospho-D-ribosyl)-imidazole-4-carboxamide + tetrahydropteroyl mono-L-glutamate <=> 5-amino-1-(5-phospho-D-ribosyl)imidazole-4-carboxamide + an N10-formyl-tetrahydrofolate  (CCO-CYTOSOL)
   Genes: PENSP3T00000007201

436. 10-formyltetrahydrofolate amidohydrolase (r0147)
   an N10-formyl-tetrahydrofolate + H2O => tetrahydropteroyl mono-L-glutamate + formate  (CCO-CYTOSOL)
   Genes: PENSP3T00000007067

437. formate:NAD+ oxidoreductase (r0157)
   NAD+ + formate => NADH + CO2  (CCO-CYTOSOL)
   Genes: PENSP3T00000000275

438. no name ENZRXN-18100 (3.5.1.91-RXN)
   H2O + N-benzylformamide <=> formate + benzylamine  (CCO-CYTOSOL)
   Genes: PENSP3T00000002684

439. 10-formyltetrahydrofolate:5apos-phosphoribosylglycinamide formyltransferase (r0151)
   N1-(5-phospho-beta-D-ribosyl)glycinamide + an N10-formyl-tetrahydrofolate => N2-formyl-N1-(5-phospho-beta-D-ribosyl)glycinamide + tetrahydropteroyl mono-L-glutamate  (CCO-CYTOSOL)
   Genes: PENSP3T00000010452

440. glycine:tRNA(Gly) ligase (AMP-forming) (r0777)
   ATP + glycine + transfer RNA => AMP + a glycyl-[tRNAgly] + diphosphate  (CCO-CYTOSOL)
   Genes: PENSP3T00000002330 or PENSP3T00000006403

441. no name ENZRXN66-1399 (GCVP-RXN)
   a [glycine-cleavage complex H protein] N6-lipoyl-L-lysine + H+ + glycine <=> a [glycine-cleavage complex H protein] N6-aminomethyldihydrolipoyl-L-lysine + CO2  (CCO-CYTOSOL)
   Genes: PENSP3T00000006300

442. no name ENZRXN0-6430 (RXN0-5292_2)
   H2O + dCMP => phosphate + 2'-deoxycytidine  (CCO-CYTOSOL)
   Genes: PENSP3T00000002158 or PENSP3T00000009086

443. carnitine O-acetyltransferase (r1099)
   icosanoyl-CoA + L-carnitine <=> CoA + icosanoylcarnitine  (CCO-MIT-LUM)
   Genes: PENSP3T00000005775

444. IPC synthase, mannosyl diphosphorylinositol ceramide synthase (r0284)
   cerebrin 2 + an L-1-phosphatidyl-inositol => an inositol-phospho-alpha hydroxyphytoceramide  (CCO-CYTOSOL)
   Genes: PENSP3T00000002124

445. no name ENZRXN3O-385 (RXN3O-663)
   an inositol-phospho-alpha hydroxyphytoceramide + GDP-alpha-D-mannose => GDP + a mannosyl-inositol-phospho-alpha hydroxyphytoceramide + H+  (CCO-CYTOSOL)
   Genes: PENSP3T00000011564

446. no name ENZRXN-19707 (3.2.1.106-RXN)
   Glc3Man9GlcNAc2 + H2O => Glc2Man9GlcNAc2 + D-glucopyranose  (CCO-CYTOSOL)
   Genes: PENSP3T00000005345

447. no name RIBOFLAVIN-PHOSPHOTRANSFERASE-RXN (RIBOFLAVIN-PHOSPHOTRANSFERASE-RXN)
   riboflavin + alpha-D-glucopyranose 1-phosphate <=> D-glucopyranose + FMN  (CCO-CYTOSOL)

448. no name ENZRXN0-6265 (RXN0-5187_2)
   H2O + FMN => phosphate + riboflavin  (CCO-CYTOSOL)
   Genes: PENSP3T00000005682

449. 5,10-methylenetetrahydrofolate:NAD+ oxidoreductase (r0129)
   NAD+ + a 5,10-methylene-tetrahydrofolate => NADH + a 5,10-methenyltetrahydrofolate  (CCO-CYTOSOL)
   Genes: PENSP3T00000011850

450. 10-formyltetrahydrofolate:5apos-phosphoribosylglycinamide formyltransferase (r0152)
   a 5,10-methenyltetrahydrofolate + N1-(5-phospho-beta-D-ribosyl)glycinamide + H2O => N2-formyl-N1-(5-phospho-beta-D-ribosyl)glycinamide + tetrahydropteroyl mono-L-glutamate  (CCO-CYTOSOL)
   Genes: PENSP3T00000010452

451. no name ENZRXN-13394 (NADPYROPHOSPHAT-RXN_2)
   H2O + NAD+ => beta-nicotinamide D-ribonucleotide + 2 H+ + AMP  (CCO-CYTOSOL)
   Genes: PENSP3T00000008138

452. aldehyde dehydrogenase (NAD+) (r0612)
   NAD+ + 1-propanal + H2O <=> propanoate + NADH  (CCO-CYTOSOL)
   Genes: PENSP3T00000005218 or PENSP3T00000010071 or PENSP3T00000011904

453. no name ENZRXN-2003 (RXN0-2584)
   H2O + a uracil in DNA => an apyrimidinic site in DNA + uracil  (CCO-CYTOSOL)
   Genes: PENSP3T00000007872

454. no name URACIL-5-CARBOXYLATE-DECARBOXYLASE-RXN (URACIL-5-CARBOXYLATE-DECARBOXYLASE-RXN)
   H+ + uracil 5-carboxylate <=> CO2 + uracil  (CCO-CYTOSOL)
   Genes: PENSP3T00000011603

455. no name ENZRXN-841 (ORNCARBAMTRANSFER-RXN_1)
   carbamoyl phosphate + L-ornithine <=> H+ + phosphate + L-citrulline  (CCO-CYTOSOL)
   Genes: PENSP3T00000009217

456. no name ENZRXN3O-11521 (RXN-15843)
   S-adenosyl-L-methionine + a cytosine2870 in 25S rRNA => a 5-methylcytosine2870 in 25S rRNA + H+ + S-adenosyl-L-homocysteine  (CCO-CYTOSOL)
   Genes: PENSP3T00000001543

457. no name _2.7.8.23-RXN (2.7.8.23-RXN)
   H+ + carboxyphosphonoenolpyruvate <=> CO2 + phosphinopyruvate  (CCO-CYTOSOL)
   Genes: PENSP3T00000002821

458. no name RXN-13754 (RXN-13754)
   C30 botryococcene + 2 S-adenosyl-L-methionine => 3,20-dimethyl-1,2,21,22-tetradehydro-2,3,20,21-tetrahydrobotryococcene + 2 S-adenosyl-L-homocysteine + 2 H+  (CCO-CYTOSOL)
   Genes: PENSP3T00000002367

459. 5,6,7,8-tetrahydrofolate:NADP+ oxidoreductase (r0144)
   dihydrofolate mitochondrion + NADP+ <=> folates + NADPH  (CCO-MIT-LUM)
   Genes: PENSP3T00000010871

460. no name RXN-7919 (RXN-7919)
   S-(2-hydroxyacyl)glutathione + H2O => a 2-hydroxy carboxylate + glutathione  (CCO-CYTOSOL)
   Genes: PENSP3T00000011331

461. no name ENZRXN0-7604 (RXN0-7010)
   glutathione + GS-methylhydroquinone => glutathione disulfide + methyl-p-hydroquinone  (CCO-CYTOSOL)
   Genes: PENSP3T00000007502

462. no name ENZRXN-23137 (RXN-15856)
   H2O + glutathione => L-glutamate + L-cysteinyl-glycine  (CCO-CYTOSOL)
   Genes: (PENSP3T00000006129) and (PENSP3T00000003686)

463. no name ENZRXN0-7207 (RXN0-6256)
   2-hydroxyethyldisulfide + 2 glutathione => glutathione disulfide + 2 2-mercaptoethanol  (CCO-CYTOSOL)
   Genes: PENSP3T00000008700 or PENSP3T00000010448

464. acyl-CoA dehydrogenase (r0896)
   icosanoyl-CoA + FAD => FADH2 + trans-C20-2-enoyl-CoA  (CCO-MIT-LUM)
   Genes: PENSP3T00000004117 or PENSP3T00000004127 or PENSP3T00000004902

465. no name ENZRXN-23274 (RXN-16000)
   NADP+ + L-allo-threonine => NADPH + H+ + L-2-amino-3-oxobutanoate  (CCO-CYTOSOL)
   Genes: PENSP3T00000005931

466. ATP:NAD+ 2apos-phosphotransferase (r0458)
   ATP + NAD+ => ADP + NADP+  (CCO-CYTOSOL)
   Genes: PENSP3T00000002252

467. no name BLASTICIDIN-S-DEAMINASE-RXN (BLASTICIDIN-S-DEAMINASE-RXN)
   blasticidin S + H+ + H2O <=> deaminohydroxyblasticidin S + ammonium  (CCO-CYTOSOL)
   Genes: PENSP3T00000000272

468. S-adenosyl-L-methionine:tRNAThr (cytosine32-N3)-methyltransferase (RXN-13998)
   a cytosine32 in tRNAthr + S-adenosyl-L-methionine => S-adenosyl-L-homocysteine + an N3-methylcytosine32 in tRNAthr  (CCO-CYTOSOL)
   Genes: PENSP3T00000010016

469. no name ENZRXN-23025 (RXN-15755)
   scalarane-17alpha-19-diol <=> all-trans-geranylfarnesol + H2O  (CCO-CYTOSOL)
   Genes: PENSP3T00000001290

470. no name ENZRXN-23026 (RXN-15756)
   monocyclic sesterterpenediol <=> H2O + all-trans-geranylfarnesol  (CCO-CYTOSOL)
   Genes: PENSP3T00000001290

471. no name ENZRXN-23029 (RXN-15759)
   14betaH-scalarane-17alpha-19-diol <=> all-trans-geranylfarnesol + H2O  (CCO-CYTOSOL)
   Genes: PENSP3T00000001290

472. no name ENZRXN-23028 (RXN-15758)
   17(E)-cheilanthenediol <=> all-trans-geranylfarnesol + H2O  (CCO-CYTOSOL)
   Genes: PENSP3T00000001290

473. no name ENZRXN-23027 (RXN-15757)
   all-trans-geranylfarnesol <=> scalar-17(25)-en-19-ol  (CCO-CYTOSOL)
   Genes: PENSP3T00000001290

474. no name ENZRXN-19194 (RXN-12377)
   2 S-adenosyl-L-methionine + a guanine26 in tRNA => an N2dimethylguanine26 in tRNA + 2 S-adenosyl-L-homocysteine + 2 H+  (CCO-CYTOSOL)
   Genes: PENSP3T00000003328

475. no name INORGPYROPHOSPHAT-ENZRXN (INORGPYROPHOSPHAT-RXN_2)
   diphosphate + H2O => H+ + phosphate  (CCO-PERI-BAC)
   Genes: PENSP3T00000001503

476. no name DIENOYLCOAREDUCT-ENZRXN (DIENOYLCOAREDUCT-RXN)
   trans-dec-2-enoyl-CoA + NADP+ <=> trans-Delta2, cis-Delta4-decadienoyl-CoA + H+ + NADPH  (CCO-CYTOSOL)
   Genes: PENSP3T00000009864

477. no name ENZRXN-19865 (RXN-12898)
   NADP+ + (S)-benzoin <=> H+ + NADPH + benzil  (CCO-CYTOSOL)
   Genes: PENSP3T00000000428

478. L-valine:tRNAVal ligase (AMP-forming) (r0783)
   L-valine + ATP + transfer RNA => diphosphate + AMP + an L-valyl-[tRNAval]  (CCO-CYTOSOL)
   Genes: PENSP3T00000002820

479. L-asparagine:tRNA(Asn) ligase (AMP-forming) (r0767)
   L-asparagine + transfer RNA + ATP => an L-asparaginyl-[tRNAasn] + diphosphate + AMP  (CCO-CYTOSOL)
   Genes: PENSP3T00000009505

480. no name ENZRXN-20208 (RXN-13226)
   2 S-adenosyl-L-methionine + an N-terminal-PPK-[protein] => an N terminal N,N-dimethyl-PPK-[protein] + 2 S-adenosyl-L-homocysteine + 2 H+  (CCO-CYTOSOL)
   Genes: PENSP3T00000003907

481. no name _3.1.30.1-RXN (3.1.30.1-RXN)
   H2O + a generic polynucleotide substrate => a 5'-phosphooligonucleotide + a 5'-phosphomononucleotide  (CCO-CYTOSOL)
   Genes: PENSP3T00000011397

482. peroxisomal fatty-acyl coenzyme A oxidase (r0965)
   lauroyl-CoA + oxygen => trans-dodec-2-enoyl-CoA + hydrogen peroxide  (CCO-PERI-BAC)
   Genes: PENSP3T00000008444 or PENSP3T00000012115

483. enoyl-CoA hydratase (r0966)
   trans-dodec-2-enoyl-CoA + H2O => (S)-3-hydroxydodecanoyl-CoA  (CCO-PERI-BAC)
   Genes: PENSP3T00000000665

484. 3-hydroxyacyl-CoA dehydrogenase (r0967)
   (S)-3-hydroxydodecanoyl-CoA + NAD+ => 3-oxododecanoyl-CoA + NADH  (CCO-PERI-BAC)
   Genes: PENSP3T00000002697

485. acetyl-CoA C-acyltransferase (r0968)
   3-oxododecanoyl-CoA + CoA => decanoyl-CoA + acetyl-CoA  (CCO-PERI-BAC)
   Genes: PENSP3T00000007876

486. peroxisomal fatty-acyl coenzyme A oxidase (r0969)
   oxygen + decanoyl-CoA => trans-dec-2-enoyl-CoA + hydrogen peroxide  (CCO-PERI-BAC)
   Genes: PENSP3T00000008444 or PENSP3T00000012115

487. Aliphatic-amine oxidase (AMINEOXID-RXN_2)
   oxygen + an aliphatic amine + H2O => hydrogen peroxide + an aldehyde + ammonium  (CCO-CYTOSOL)
   Genes: PENSP3T00000003976

488. no name ENZRXN-21425 (RXN-14179)
   H2O + scopolin => scopoletin + D-glucopyranose  (CCO-CYTOSOL)
   Genes: PENSP3T00000002180 or PENSP3T00000002394

489. no name CINNAMYL-ALCOHOL-DEHYDROGENASE-RXN (CINNAMYL-ALCOHOL-DEHYDROGENASE-RXN)
   cinnamyl alcohol + NADP+ <=> H+ + NADPH + cinnamaldehyde  (CCO-CYTOSOL)
   Genes: PENSP3T00000008136 or PENSP3T00000009124

490. no name ENZRXN-20432 (RXN-13424)
   H2O + cocaine => methanol + H+ + benzoylecgonine  (CCO-CYTOSOL)
   Genes: PENSP3T00000001093 or PENSP3T00000001782 or PENSP3T00000003854 or PENSP3T00000006242 or PENSP3T00000006370 or PENSP3T00000011819

491. no name ENZRXN-16794 (RXN-10460)
   H2O + N1,N12-diacetylspermine + oxygen => N1-acetylspermidine + hydrogen peroxide + 3-acetamidopropanal  (CCO-CYTOSOL)
   Genes: PENSP3T00000011404

492. polyamine oxidase (r0728)
   H2O + N1-acetylspermidine + oxygen => 3-aminopropanal + hydrogen peroxide + N-acetylputrescine  (CCO-CYTOSOL)
   Genes: PENSP3T00000010250

493. polyamine oxidase (r0729)
   oxygen + N-acetylputrescine => hydrogen peroxide + 4-aminobutanal + 3-aminopropanal  (CCO-CYTOSOL)
   Genes: PENSP3T00000010250

494. 3-aminopropanal:NAD+ oxidoreductase (r0757)
   H2O + 3-aminopropanal + NAD+ => beta-alanine + NADH  (CCO-CYTOSOL)
   Genes: PENSP3T00000005218 or PENSP3T00000010071 or PENSP3T00000011904

495. no name ENZRXN-19297 (RXN-12488)
   an L-Cysteine desulfurase with N-terminal prosequence + H2O => a peptide + an [L-cysteine desulfurase]  (CCO-CYTOSOL)
   Genes: PENSP3T00000004386

496. no name ENZRXN66-2528 (GAMMA-GLUTAMYLTRANSFERASE-RXN_2)
   a 5-L-glutamyl-[peptide] + an amino acid <=> a 5-L-glutamyl-amino acid + a peptide  (CCO-CYTOSOL)
   Genes: PENSP3T00000006528

497. no name ENZRXN0-7780 (4.2.99.18-RXN)
   a DNA containing an apurinic/apyrimidinic site <=> H+ + a 5'-phospho-[DNA] + a 3'-terminal unsaturated sugar  (CCO-CYTOSOL)
   Genes: PENSP3T00000006830

498. no name ENZRXN-24989 (DNA-LIGASE-ATP-RXN)
   ATP + a 5'-phospho-[DNA] + a [DNA]-3'-hydroxyl => diphosphate + DNAn + AMP  (CCO-CYTOSOL)
   Genes: PENSP3T00000008018

499. no name _3.4.24.57-RXN (3.4.24.57-RXN)
   H2O + a O-sialoglycoprotein => a peptide  (CCO-CYTOSOL)
   Genes: PENSP3T00000005598

500. no name RXN-11580 (RXN-11580)
   a uridine2791 in 21S rRNA + S-adenosyl-L-methionine => H+ + a 2'-O-methyluridine2791 in 21S rRNA + S-adenosyl-L-homocysteine  (CCO-CYTOSOL)
   Genes: PENSP3T00000002289

501. no name ENZRXN0-278 (RXN0-280)
   an alkylsulfonate + FMNH2 + oxygen => FMN + 2 H+ + sulfite + an aldehyde + H2O  (CCO-CYTOSOL)
   Genes: PENSP3T00000009397

502. 2-amino-4-hydroxy-6-(erythro-1,2,3-trihydroxypropyl)dihydropteridine triphosphate phosphohydrolase (alkaline optimum) (r0137)
   7,8-dihydroneopterin 3'-triphosphate => 3 phosphate + 7,8-dihydroneopterin  (CCO-CYTOSOL)
   Genes: PENSP3T00000002551

503. no name RXN-14554 (RXN-14554)
   palmitoyl-CoA + a [protein]-L-cysteine => CoA + a [protein]-S-palmitoyl-L-cysteine  (CCO-CYTOSOL)
   Genes: PENSP3T00000000069 or PENSP3T00000001966 or PENSP3T00000009162

504. no name ENZRXN-19342 (RXN-11839)
   a uridine55 in tRNA => a pseudouridine55 in tRNA  (CCO-CYTOSOL)
   Genes: PENSP3T00000004405 or PENSP3T00000009062

505. no name RXN-14923 (RXN-14923)
   oxygen + oleate => (8E,10S)-10-hydroperoxyoctadec-8-enoate  (CCO-CYTOSOL)
   Genes: PENSP3T00000005542

506. no name ENZRXN-11216 (RXN0-1001_1)
   phytate + H2O => phosphate + D-myo-inositol (1,2,4,5,6)-pentakisphosphate  (CCO-CYTOSOL)
   Genes: PENSP3T00000005052

507. no name _3.4.24.56-RXN (3.4.24.56-RXN)
   a polypeptide + H2O => a peptide  (CCO-CYTOSOL)
   Genes: PENSP3T00000010112

508. no name ENZRXN3O-935 (CERAMIDASE-YEAST-RXN)
   H2O + a (2'R)-2'-hydroxy-phytoceramide <=> phytosphingosine + a (2R)-2-hydroxy fatty acid  (CCO-CYTOSOL)
   Genes: PENSP3T00000012097

509. ceramide synthase (r0267)
   phytosphingosine + stearoyl-CoA => cerebrin 1 (comp. A) + CoA  (CCO-CYTOSOL)
   Genes: PENSP3T00000011039

510. no name ENZRXN-19338 (RXN-12502)
   5'-phospho-ribonucleotide-[tRNAHis] + GTP + ATP => diphosphate + 5'-triphospho-guanosine-ribonucleotide-[tRNAHis] + AMP  (CCO-CYTOSOL)
   Genes: PENSP3T00000001915

511. no name ENZRXN0-7757 (ALKAPHOSPHA-RXN_2)
   H2O + a phosphate monoester => phosphate + an alcohol  (CCO-PERI-BAC)
   Genes: PENSP3T00000002551

512. no name ENZRXN-18591 (RXN-12056)
   2 ATP + a 3'-half-tRNA molecule with a 5'-OH end + a 5'-half-tRNA molecule with a 2',3'-cyclic phosphate end + H2O => diphosphate + ADP + AMP + a 2'-phospho-[ligated tRNA] + 2 H+  (CCO-CYTOSOL)
   Genes: PENSP3T00000002329

513. adenylate kinase (r0376)
   ADP + IDP <=> ITP + AMP  (CCO-CYTOSOL)
   Genes: PENSP3T00000004758

514. no name ENZRXN-17504 (BENZOATE-4-MONOOXYGENASE-RXN)
   benzoate + H+ + NADPH + oxygen => NADP+ + H2O + 4-hydroxybenzoate_CCO-CYTOSOL  (CCO-CYTOSOL)
   Genes: PENSP3T00000004670

515. no name ENZRXN-20156 (RXN-11368)
   an isoprenoid diphosphate + 4-hydroxybenzoate_CCO-CYTOSOL <=> diphosphate + a 4-hydroxy-3-polyprenylbenzoate  (CCO-CYTOSOL)
   Genes: PENSP3T00000003179

516. polyisopentenylpyrolinate:4-hydroxybenzoate nonaprenyltransferase (r0506)
   an all-trans-polyisoprenyl diphosphate + 4-hydroxybenzoate_CCO-CYTOSOL => diphosphate + a 4-hydroxy-3-polyprenylbenzoate  (CCO-CYTOSOL)
   Genes: PENSP3T00000003179

517. no name RXN-14549 (RXN-14549)
   adenine2142 in 25S rRNA + S-adenosyl-L-methionine => S-adenosyl-L-homocysteine + H+ + N1-methyladenine2142 in 25S rRNA  (CCO-CYTOSOL)
   Genes: PENSP3T00000002537

518. no name ENZRXN-7362 (2.7.8.15-RXN)
   a dolichyl phosphate + UDP-N-acetyl-alpha-D-glucosamine => N-acetyl-alpha-D-glucosaminyl-diphosphodolichol + UMP  (CCO-CYTOSOL)
   Genes: PENSP3T00000007324

519. no name ENZRXN-7381 (2.4.1.141-RXN)
   UDP-N-acetyl-alpha-D-glucosamine + N-acetyl-alpha-D-glucosaminyl-diphosphodolichol => H+ + UDP + N-acetyl-beta-D-glucosaminyl-(1rarr4)-N-acetyl-alpha-D-glucosaminyl-diphosphodolichol  (CCO-CYTOSOL)
   Genes: PENSP3T00000005217

520. no name ENZRXN-7422 (2.4.1.142-RXN)
   GDP-alpha-D-mannose + N-acetyl-beta-D-glucosaminyl-(1rarr4)-N-acetyl-alpha-D-glucosaminyl-diphosphodolichol => GDP + beta-D-Man-(1rarr4)-beta-D-GlcNAc-(1rarr4)-alpha-D-GlcNAc-diphosphodolichol + H+  (CCO-CYTOSOL)
   Genes: PENSP3T00000010988

521. no name ENZRXN-13168 (RXN-5462)
   beta-D-Man-(1rarr4)-beta-D-GlcNAc-(1rarr4)-alpha-D-GlcNAc-diphosphodolichol + GDP-alpha-D-mannose => alpha-D-Man-(1rarr3)-beta-D-Man-(1rarr4)-beta-D-GlcNAc-(1rarr4)-alpha-D-GlcNAc-diphosphodolichol + H+ + GDP  (CCO-CYTOSOL)
   Genes: PENSP3T00000012109

522. no name ENZRXN-7426 (RXN-5463)
   alpha-D-Man-(1rarr3)-beta-D-Man-(1rarr4)-beta-D-GlcNAc-(1rarr4)-alpha-D-GlcNAc-diphosphodolichol + GDP-alpha-D-mannose => alpha-D-Man-(1rarr3)-[alpha-D-Man-(1rarr6)]-alpha-D-Man-(1rarr4)-beta-D-GlcNAc-(1rarr4)-alpha-D-GlcNAc-diphosphodolichol + GDP + H+  (CCO-CYTOSOL)
   Genes: PENSP3T00000012109

523. no name ENZRXN-13169 (RXN-5464)
   2 GDP-alpha-D-mannose + alpha-D-Man-(1rarr3)-[alpha-D-Man-(1rarr6)]-alpha-D-Man-(1rarr4)-beta-D-GlcNAc-(1rarr4)-alpha-D-GlcNAc-diphosphodolichol => alpha-D-Man-(1rarr2)-alpha-D-Man-(1rarr2)-alpha-D-Man-(1rarr3)-[alpha-D-Man-(1rarr6)]-beta-D-Man-(1rarr4)-beta-D-GlcNAc-(1rarr4)-alpha-D-GlcNAc-diphosphodolichol + 2 H+ + 2 GDP  (CCO-CYTOSOL)
   Genes: PENSP3T00000004787

524. no name ENZRXN0-7726 (RXN-14025_1)
   UMP + H2O => uridine + phosphate  (CCO-CYTOSOL)
   Genes: PENSP3T00000002158 or PENSP3T00000009086

525. uridine ribohydrolase (r0423)
   uridine + H2O => uracil + D-ribose  (CCO-CYTOSOL)
   Genes: PENSP3T00000006651

526. ATP:D-ribose 5-phosphotransferase (r0037)
   D-ribose + ATP => ADP + D-ribose 5-phosphate  (CCO-CYTOSOL)
   Genes: PENSP3T00000004105

527. D-arabinose:NAD+ 1-oxidoreductase (r0169)
   NAD+ + no name D-arabinofuranose => D-arabinono-1,4-lactone + NADH  (CCO-CYTOSOL)
   Genes: PENSP3T00000000797 or PENSP3T00000007433

528. no name RXN-11963 (RXN-11963)
   isopentenyl diphosphate + (2E,6E)-farnesyl diphosphate <=> diphosphate + a di-trans, poly-cis-polyisoprenyl diphosphate  (CCO-CYTOSOL)
   Genes: PENSP3T00000006435

529. [1,4-(N-Acetyl-beta-D-glucosaminyl)]n glycanohydrolase (r0321)
   H2O + chitin => N-acetyl-D-glucosamine  (CCO-EXTRACELLULAR)
   Genes: PENSP3T00000002600 or PENSP3T00000005449 or PENSP3T00000010269 or PENSP3T00000010435

530. no name _1.13.11.28-RXN (1.13.11.28-RXN)
   oxygen + 2,3-dihydroxybenzoate => 2 H+ + 2-carboxy-cis,cis-muconate  (CCO-CYTOSOL)
   Genes: PENSP3T00000004785

531. no name PNP-ENZRXN (PNP-RXN)
   a purine ribonucleoside + phosphate <=> alpha-D-ribose-1-phosphate + a purine base  (CCO-CYTOSOL)
   Genes: PENSP3T00000002672

532. no name RXN-14029 (RXN-14029)
   a purine 2'-deoxyribonucleoside + phosphate <=> 2-deoxy-alpha-D-ribose 1-phosphate + a purine base  (CCO-CYTOSOL)
   Genes: PENSP3T00000002672

533. L-glutamine:tRNA(Gln) ligase (AMP-forming) (r0774)
   ATP + L-glutamine + transfer RNA => AMP + an L-glutaminyl-[tRNAgln] + diphosphate  (CCO-CYTOSOL)
   Genes: PENSP3T00000000280

534. no name ENZRXN0-7653 (RXN-14143_2)
   dUMP + H2O => 2'-deoxyuridine + phosphate  (CCO-PERI-BAC)
   Genes: PENSP3T00000002158 or PENSP3T00000009086

535. no name ENZRXN0-7737 (RXN-14161_2)
   H2O + dAMP => phosphate + 2'-deoxyadenosine  (CCO-PERI-BAC)
   Genes: PENSP3T00000002158 or PENSP3T00000009086

536. 2-hydroxyphenylacetate:CoA ligase (r0808)
   ATP + CoA + 2-hydroxyphenylacetate => 2-hydroxyphenylacetyl-CoA + diphosphate + AMP  (CCO-PERI-BAC)
   Genes: PENSP3T00000002633

537. acyl-CoA:6-APA acyltransferase (r0801)
   H2O + 2-hydroxyphenylacetyl-CoA + isopenicillin N => 2-hydroxybenzylpenicillin + L-2-aminoadipate + CoA  (CCO-PERI-BAC)
   Genes: PENSP3T00000009557

538. no name INORGPYROPHOSPHAT-ENZRXN (INORGPYROPHOSPHAT-RXN_1)
   H2O + diphosphate => H+ + phosphate  (CCO-CYTOSOL)
   Genes: PENSP3T00000001503

539. acyl-CoA dehydrogenase (r0923)
   hexanoyl-CoA + FAD => FADH2 + trans-hex-2-enoyl-CoA  (CCO-MIT-LUM)
   Genes: PENSP3T00000004117 or PENSP3T00000004127 or PENSP3T00000004902

540. no name ENZRXN-12493 (2.5.1.58-RXN)
   (2E,6E)-farnesyl diphosphate + a [protein]-L-cysteine <=> a [protein] S-farnesyl-L-cysteine + diphosphate  (CCO-CYTOSOL)
   Genes: (PENSP3T00000006293) and (PENSP3T00000000917)

541. no name ENZRXN66-1180 (2.1.1.77-RXN)
   S-adenosyl-L-methionine + a [protein]-L-beta-isoaspartate => a protein L-beta-isoaspartate alpha-methyl ester + S-adenosyl-L-homocysteine  (CCO-CYTOSOL)
   Genes: PENSP3T00000002205

542. no name ENZRXN-20892 (ALCOHOL-OXIDASE-RXN)
   a primary alcohol + oxygen => hydrogen peroxide + an aldehyde  (CCO-CYTOSOL)
   Genes: PENSP3T00000004428

543. hydrogen-peroxide:hydrogen-peroxide oxidoreductase (r0735)
   2 hydrogen peroxide => oxygen + 2 H2O  (CCO-CYTOSOL)
   Genes: PENSP3T00000006187 or PENSP3T00000008711 or PENSP3T00000008772

544. alpha-D-glucose 1-phosphate 1,6-phosphomutase (r0229)
   alpha-D-glucopyranose 1-phosphate <=> alpha-D-glucose 6-phosphate  (CCO-CYTOSOL)
   Genes: PENSP3T00000009374

545. 1D-myo-inositol-3-phosphate lyase (isomerizing) (r0531)
   alpha-D-glucose 6-phosphate => 1D-myo-inositol 3-monophosphate  (CCO-CYTOSOL)
   Genes: PENSP3T00000003158

546. glucose-6-phosphate 1-dehydrogenase (r0027)
   alpha-D-glucose 6-phosphate + NADP+ => 6-phospho D-glucono-1,5-lactone + NADPH  (CCO-CYTOSOL)
   Genes: PENSP3T00000002368 or PENSP3T00000007662

547. no name ENZRXN-12494 (RXN-3701)
   a [protein]-L-cysteine + geranylgeranyl diphosphate <=> diphosphate + a [protein]-S-geranylgeranyl-L-cysteine  (CCO-CYTOSOL)
   Genes: (PENSP3T00000009992 or PENSP3T00000011549) and (PENSP3T00000000917)

548. no name ENZRXN-22135 (TRANS-PENTAPRENYLTRANSFERASE-RXN)
   (2E,6E)-farnesyl diphosphate + 3 isopentenyl diphosphate <=> 3 diphosphate + ALL-TRANS-HEXAPRENYL-DIPHOSPHATE_CCO-CYTOSOL  (CCO-CYTOSOL)
   Genes: PENSP3T00000008112

549. NADPH:NAD+ oxidoreductase (r0452)
   NADH + NADP+ => NADPH + NAD+  (CCO-MIT-LUM)
   Genes: PENSP3T00000001632 or PENSP3T00000005748

550. no name ENZRXN-18925 (RXN-12265)
   fumonisin B1 + 2 H2O => aminopentol + 2 H+ + 2 propane-1,2,3-tricarboxylate  (CCO-CYTOSOL)
   Genes: PENSP3T00000007391

551. no name ENZRXN0-3461 (RXN0-2441)
   trans-aconitate + S-adenosyl-L-methionine => S-adenosyl-L-homocysteine + (E)-3-(methoxycarbonyl)pent-2-enedioate  (CCO-CYTOSOL)
   Genes: PENSP3T00000003339

552. endoglucanase (r0200)
   cellulose => a 1,3-beta-D-glucan  (CCO-EXTRACELLULAR)
   Genes: PENSP3T00000010404

553. 1,3-beta-glucan glucohydrolase (r0215)
   a 1,3-beta-D-glucan + H2O => alpha-D-glucopyranose  (CCO-EXTRACELLULAR)
   Genes: PENSP3T00000000666

554. no name ENZRXN0-6265 (RXN0-5187_1)
   FMN + H2O => phosphate + riboflavin  (CCO-PERI-BAC)
   Genes: PENSP3T00000005682

555. no name RXN-11634 (RXN-11634)
   4 S-adenosyl-L-methionine + an adenine1779/adenine1780 in 18S rRNA => 4 H+ + 4 S-adenosyl-L-homocysteine + an N6-dimethyladenine1779/N6-dimethyladenine1780 in 18S rRNA  (CCO-CYTOSOL)
   Genes: PENSP3T00000000829

556. no name ENDOPOLYPHOSPHATASE-RXN (ENDOPOLYPHOSPHATASE-RXN)
   H2O + a polyphosphate <=> an oligophosphate  (CCO-CYTOSOL)
   Genes: PENSP3T00000001334

557. lactose galactohydrolase (r0239)
   H2O + alpha-lactose => alpha-D-glucopyranose + beta-D-galactose  (CCO-EXTRACELLULAR)
   Genes: PENSP3T00000002887 or PENSP3T00000006256 or PENSP3T00000009450 or PENSP3T00000011932

558. no name ENZRXN-25258 (RXN-18221)
   2-propenyl-thiohydroximate-O-sulfate => 2-(thiiran-2-yl)acetonitrile + H+ + sulfate  (CCO-CYTOSOL)
   Genes: PENSP3T00000002354

559. no name ENZRXN0-7869 (RXN-15761)
   H2O + dodecyl sulfate <=> H+ + sulfate + 1-dodecanol  (CCO-CYTOSOL)
   Genes: PENSP3T00000002373

560. no name ENZRXN-25266 (RXN-18223)
   2-[4-(methylthio)butyl]-thiohydroximate-O-sulfate <=> 5-(methylsulfanyl)pentanenitrile + S0 + sulfate  (CCO-CYTOSOL)
   Genes: PENSP3T00000002354

561. biotin synthase (r0486)
   biotin <=> dethiobiotin + S0  (CCO-CYTOSOL)
   Genes: PENSP3T00000007083

562. biotin synthase (r0491)
   S0 + 2 S-adenosyl-L-methionine + dethiobiotin => 2 L-methionine + biotin + 2 2'-deoxyadenosine  (CCO-CYTOSOL)
   Genes: PENSP3T00000002608 or PENSP3T00000007828

563. no name ENZRXN-19550 (BIOTINLIG-RXN)
   a [biotin-carboxyl-carrier protein monomer] + ATP + biotin => diphosphate + AMP + H+ + a biotinylated [BCCP monomer]  (CCO-CYTOSOL)
   Genes: PENSP3T00000007749

564. alpha,alpha-trehalose glucohydrolase (r0196)
   alpha,alpha-trehalose + H2O => 2 D-glucopyranose  (CCO-EXTRACELLULAR)
   Genes: PENSP3T00000009175

565. (S)-lactate:ferricytochrome-c 2-oxidoreductase (r0065)
   2 an oxidized c-type cytochrome + (S)-lactate => 2 a reduced c-type cytochrome + pyruvate  (CCO-MIT-LUM)
   Genes: PENSP3T00000003464

566. no name _3.4.23.35-RXN (3.4.23.35-RXN)
   an alpha factor + H2O => a peptide  (CCO-CYTOSOL)
   Genes: PENSP3T00000004976

567. chitin amidohydrolase (r0326)
   chitin + H2O => chitosan + acetate  (CCO-EXTRACELLULAR)
   Genes: PENSP3T00000008616

568. chitosan N-acetylglucosaminohydrolase (r0332)
   H2O + chitosan => D-glucosamine  (CCO-EXTRACELLULAR)
   Genes: PENSP3T00000010000

569. no name ENZRXN66-2528 (GAMMA-GLUTAMYLTRANSFERASE-RXN_1)
   a 5-L-glutamyl-[peptide] + an amino acid <=> a peptide + a 5-L-glutamyl-amino acid  (CCO-PERI-BAC)
   Genes: PENSP3T00000006528

570. no name ENZRXN-13451 (SUPEROX-DISMUT-RXN_2)
   superoxide + 2 H+ => oxygen + hydrogen peroxide  (CCO-CYTOSOL)
   Genes: PENSP3T00000004604 or PENSP3T00000007702

571. L-tyrosine:tRNA(Tyr) ligase (AMP-forming) (r0789)
   L-tyrosine + transfer RNA + ATP => AMP + diphosphate + an L-tyrosyl-[tRNAtyr]  (CCO-MIT-LUM)
   Genes: PENSP3T00000004807 or PENSP3T00000011788

572. no name ENZRXN-18562 (RXN-12039)
   2-[2-O-(alpha-D-mannopyranosyl)-(1rarr2)-alpha-D-glucopyranosyl]-3-phospho-D-glycerate + H2O => 2-[2-O-(alpha-D-mannopyranosyl)-(1rarr2)-alpha-D-glucopyranosyl]-D-glycerate + phosphate  (CCO-CYTOSOL)
   Genes: PENSP3T00000002158

573. no name _3.2.1.7-RXN (3.2.1.7-RXN)
   H2O + an inulin => D-fructofuranose + a fructooligosaccharide  (CCO-CYTOSOL)
   Genes: PENSP3T00000006189

574. no name ENZRXN-16490 (RXN-10464)
   H2O + norspermine + oxygen => norspermidine + 3-aminopropanal + hydrogen peroxide  (CCO-CYTOSOL)
   Genes: PENSP3T00000010250

575. no name ENZRXN-5281 (RXN-3541)
   oxygen + 4 H+ + 4 L-ascorbate => 4 monodehydroascorbate radical + 2 H2O  (CCO-CYTOSOL)
   Genes: PENSP3T00000006143

576. carnitine O-acetyltransferase (r1078)
   lauroyl-CoA + L-carnitine <=> lauroylcarnitine + CoA  (CCO-MIT-LUM)
   Genes: PENSP3T00000005775

577. no name MEVALDATE-REDUCTASE-RXN (MEVALDATE-REDUCTASE-RXN)
   NAD+ + (R)-mevalonate <=> mevaldate + NADH + H+  (CCO-CYTOSOL)
   Genes: PENSP3T00000010552

578. no name _2.7.11.6-RXN (2.7.11.6-RXN)
   [tyrosine-3-monooxygenase] + ATP <=> phosphorylated [tyrosine-3-monooxygenase] + ADP  (CCO-CYTOSOL)
   Genes: PENSP3T00000000369 or PENSP3T00000010150

579. no name ENZRXNT9-2221 (ADENYL-KIN-RXN_1)
   ATP + AMP => 2 ADP  (CCO-MIT-LUM)
   Genes: PENSP3T00000004758

580. hydrogen-peroxide:hydrogen-peroxide oxidoreductase (r0733)
   2 hydrogen peroxide => 2 H2O + oxygen  (CCO-PERI-BAC)
   Genes: PENSP3T00000003562 or PENSP3T00000008390

581. no name ENZRXN0-7643 (RXN0-279)
   3-sulfinoalanine + H2O => sulfite + L-alanine + H+  (CCO-CYTOSOL)
   Genes: PENSP3T00000009303

582. no name ENZRXN-7428 (RXN-5466)
   alpha-D-Man-(1rarr2)-alpha-D-Man-(1rarr2)-alpha-D-Man-(1rarr3)-[alpha-D-Man-(1rarr6)]-beta-D-Man-(1rarr4)-beta-D-GlcNAc-(1rarr4)-alpha-D-GlcNAc-diphosphodolichol + a dolichyl beta-D-mannosyl phosphate => H+ + a dolichyl phosphate + alpha-D-Man-(1rarr2)-alpha-D-Man-(1rarr2)-alpha-D-Man-(1rarr3)-[alpha-D-Man-(1rarr3)-alpha-D-Man-(1rarr6)]-beta-D-Man-(1rarr4)-beta-D-GlcNAc-(1rarr4)-alpha-D-GlcNAc-diphosphodolichol  (CCO-RGH-ER-LUM)
   Genes: PENSP3T00000001725

583. no name ENZRXN-7429 (RXN-5467)
   alpha-D-Man-(1rarr2)-alpha-D-Man-(1rarr2)-alpha-D-Man-(1rarr3)-[alpha-D-Man-(1rarr3)-alpha-D-Man-(1rarr6)]-beta-D-Man-(1rarr4)-beta-D-GlcNAc-(1rarr4)-alpha-D-GlcNAc-diphosphodolichol + a dolichyl beta-D-mannosyl phosphate => alpha-D-Man-(1rarr2)-alpha-D-Man-(1rarr2)-alpha-D-Man-(1rarr3)-[alpha-D-Man-(1rarr2)-alpha-D-Man-(1rarr3)-alpha-D-Man-(1rarr6)]-beta-D-Man-(1rarr4)-beta-D-GlcNAc-(1rarr4)-alpha-D-GlcNAc-diphosphodolichol + H+ + a dolichyl phosphate  (CCO-RGH-ER-LUM)
   Genes: PENSP3T00000003090

584. no name ENZRXN-7430 (RXN-5468)
   alpha-D-Man-(1rarr2)-alpha-D-Man-(1rarr2)-alpha-D-Man-(1rarr3)-[alpha-D-Man-(1rarr2)-alpha-D-Man-(1rarr3)-alpha-D-Man-(1rarr6)]-beta-D-Man-(1rarr4)-beta-D-GlcNAc-(1rarr4)-alpha-D-GlcNAc-diphosphodolichol + a dolichyl beta-D-mannosyl phosphate => H+ + a dolichyl phosphate + alpha-D-Man-a-(1rarr2)-alpha-D-Man-(1rarr2)-alpha-D-Man-(1rarr3)-[alpha-D-Man-(1rarr2)-alpha-D-Man-(1rarr3)-[alpha-D-Man-(1rarr6)]-alpha-D-Man-(1rarr6)]-beta-D-Man-(1rarr4)-beta-D-GlcNAc-(1rarr4)-alpha-D-GlcNAc-diphosphodolichol  (CCO-RGH-ER-LUM)
   Genes: PENSP3T00000001792

585. no name ENZRXN-13170 (RXN-5469)
   a dolichyl beta-D-mannosyl phosphate + alpha-D-Man-a-(1rarr2)-alpha-D-Man-(1rarr2)-alpha-D-Man-(1rarr3)-[alpha-D-Man-(1rarr2)-alpha-D-Man-(1rarr3)-[alpha-D-Man-(1rarr6)]-alpha-D-Man-(1rarr6)]-beta-D-Man-(1rarr4)-beta-D-GlcNAc-(1rarr4)-alpha-D-GlcNAc-diphosphodolichol => alpha-D-Man-(1rarr2)-alpha-D-Man-(1rarr2)-alpha-D-Man-(1rarr3)-[alpha-D-Man-(1rarr2)-alpha-D-Man-(1rarr3)-[alpha-D-Man-(1rarr2)-alpha-D-Man-(1rarr6)]-alpha-D-Man-(1rarr6)]-beta-D-Man-(1rarr4)-beta-D-GlcNAc-(1rarr4)-alpha-D-GlcNAc-diphosphodolichol + H+ + a dolichyl phosphate  (CCO-RGH-ER-LUM)
   Genes: PENSP3T00000003090

586. no name ENZRXN-7431 (RXN-5470)
   a dolichyl beta-D-glucosyl phosphate + alpha-D-Man-(1rarr2)-alpha-D-Man-(1rarr2)-alpha-D-Man-(1rarr3)-[alpha-D-Man-(1rarr2)-alpha-D-Man-(1rarr3)-[alpha-D-Man-(1rarr2)-alpha-D-Man-(1rarr6)]-alpha-D-Man-(1rarr6)]-beta-D-Man-(1rarr4)-beta-D-GlcNAc-(1rarr4)-alpha-D-GlcNAc-diphosphodolichol => H+ + a dolichyl phosphate + alpha-D-Glc-(1rarr3)-alpha-D-Man-(1rarr2)-alpha-D-Man-(1rarr2)-alpha-D-Man-(1rarr3)-[alpha-D-Man-(1rarr2)-alpha-D-Man-(1rarr3)-[alpha-D-Man-(1rarr2)-alpha-D-Man-(1rarr6)]-alpha-D-Man-(1rarr6)]-beta-D-Man-(1rarr4)-beta-D-GlcNAc-(1rarr4)-alpha-D-GlcNAc-diphosphodolichol  (CCO-RGH-ER-LUM)
   Genes: PENSP3T00000007031

587. dolichyl-P-Glc:Glc1Man2GlcNAc2-PPdolichol alpha-1,3-glucosyltransferase (RXN-5471)
   a dolichyl beta-D-glucosyl phosphate + alpha-D-Glc-(1rarr3)-alpha-D-Man-(1rarr2)-alpha-D-Man-(1rarr2)-alpha-D-Man-(1rarr3)-[alpha-D-Man-(1rarr2)-alpha-D-Man-(1rarr3)-[alpha-D-Man-(1rarr2)-alpha-D-Man-(1rarr6)]-alpha-D-Man-(1rarr6)]-beta-D-Man-(1rarr4)-beta-D-GlcNAc-(1rarr4)-alpha-D-GlcNAc-diphosphodolichol => alpha-D-Glc-(1rarr3)-alpha-D-Glc-(1rarr3)-alpha-D-Man-(1rarr2)-alpha-D-Man-(1rarr2)-alpha-D-Man-(1rarr3)-[alpha-D-Man-(1rarr2)-alpha-D-Man-(1rarr3)-[alpha-D-Man-(1rarr2)-alpha-D-Man-(1rarr6)]-alpha-D-Man-(1rarr6)]-beta-D-Man-(1rarr4)-beta-D-GlcNAc-(1rarr4)-alpha-D-GlcNAc-diphosphodolichol + H+ + a dolichyl phosphate  (CCO-RGH-ER-LUM)
   Genes: PENSP3T00000007389